Base excision repair - Brucella inopinata
KEGG pathway bio03410
Organism: Brucella inopinata (Prokaryotes > Bacteria > Alphaproteobacteria > Brucella)
Derived from the reference map by orthology, which does not show that the pathway is active here.
Class: Genetic Information Processing > Replication and repair

Base excision repair (BER) is the predominant DNA damage repair pathway for the processing of small base lesions, derived from oxidation and alkylation damages. BER is normally defined as DNA repair initiated by lesion-specific DNA glycosylases and completed by either of the two sub-pathways: short-patch BER where only one nucleotide is replaced and long-patch BER where 2-13 nucleotides are replaced. Each sub-pathway of BER relies on the formation of protein complexes that assemble at the site of the DNA lesion and facilitate repair in a coordinated fashion. This process of complex formation appears to provide an increase in specificity and efficiency to the BER pathway, thereby facilitating the maintenance of genome integrity by preventing the accumulation of highly toxic repair intermediates.

Genes:
- nth (BR141012304_10402): endonuclease III [K10773; EC 3.2.2.-, 4.2.99.18]
- mutY (BR141012304_10071): A/G-specific adenine glycosylase [K03575; EC 3.2.2.31]
- mutM (BR141012304_10561): formamidopyrimidine-DNA glycosylase [K10563; EC 3.2.2.23, 4.2.99.18]
- BR141012304_11049: base-excision DNA repair protein [K01247; EC 3.2.2.21]
- tag (BR141012304_20764): DNA-3-methyladenine glycosidase I [K01246; EC 3.2.2.20]
- BR141012304_11995: phage SPO1 DNA polymerase-related protein [K21929; EC 3.2.2.27]
- BR141012304_12019: phage SPO1 DNA polymerase-related protein [K21929; EC 3.2.2.27]
- BR141012304_10716: exodeoxyribonuclease III [K01142; EC 3.1.11.2]
- xth-1 (BR141012304_11787): exodeoxyribonuclease III [K01142; EC 3.1.11.2]
- polA (BR141012304_10438): DNA polymerase I [K02335; EC 2.7.7.7]
- recJ (BR141012304_11427): single-stranded-DNA-specific exonuclease RecJ [K07462; EC 3.1.-.-]
- ligA (BR141012304_11291): NAD-dependent DNA ligase LigA [K01972; EC 6.5.1.2]
